One subsystem of EMBL GEMs Marinagarivorans algicola Z1, a genome-scale metabolic model of Marinagarivorans algicola Z1: 5 reactions and 3 genes.
The model file names no subsystems; reactions are grouped by the subsystem or pathway that their identifiers have in BiGG, VMH, KEGG or MetaCyc, so a group may be only a fragment of its pathway.

reaction | equation | compartment | EC | gene rule | PMID
Acyl Carrier Protein Synthase | CoA + H2O -> 2 H+ + Pantetheine 4'-phosphate + Adenosine 3',5'-bisphosphate | cytosol | 3.6.1.- | WP_082354185.1 | -
Hydroxymethylpyrimidine kinase (CTP) | 4-Amino-5-hydroxymethyl-2-methylpyrimidine + CTP -> 4-Amino-2-methyl-5-phosphomethylpyrimidine + CDP + H+ | cytosol | - | WP_053980122.1 | -
Hydroxymethylpyrimidine kinase (UTP) | 4-Amino-5-hydroxymethyl-2-methylpyrimidine + UTP -> 4-Amino-2-methyl-5-phosphomethylpyrimidine + H+ + UDP | cytosol | - | WP_053980122.1 | -
Hydroxymethylpyrimidine kinase (GTP) | 4-Amino-5-hydroxymethyl-2-methylpyrimidine + GTP -> 4-Amino-2-methyl-5-phosphomethylpyrimidine + GDP + H+ | cytosol | - | WP_053980122.1 | -
Phosphopantothenate-cysteine ligase | D-4'-Phosphopantothenate + CTP + L-Cysteine -> N-((R)-4-Phosphopantothenoyl)-L-cysteine + CDP + H+ + Phosphate | cytosol | 6.3.2.5 | WP_053981639.1 | -

Subsystem: Vitamins and Cofactor Biosynthesis